# Cell division > cell cycle organisation > cell cycle control > CYCLIN-dependent protein kinase complex > scaffolding component CKS

Organism: Spirodela polyrhiza
Source: MapMan bin assignment (MapMan store resource 545)

Genes assigned to this bin (1):
- spipo17g0044200

Identifier: 13.2.1.2.8
Parent bin: Cell division > cell cycle organisation > cell cycle control > CYCLIN-dependent protein kinase complex
